A KEGG organism pathway
Organism: Muribaculum intestinale (Prokaryotes > Bacteria > Bacteroidota > Muribaculum)
Genes are placed on KEGG's reference pathway by orthology. The organism may not use every step.

Genes:
  A4V02_10495: DNA-directed RNA polymerase subunit beta [K03043; EC 2.7.7.6]
  A4V02_10500: DNA-directed RNA polymerase subunit beta' [K03046; EC 2.7.7.6]
  A4V02_12890: DNA-directed RNA polymerase subunit alpha [K03040; EC 2.7.7.6]

This pathway is RNA polymerase - Muribaculum intestinale.
KEGG pathway pary03020
Class: Genetic Information Processing > Transcription
